Amine and polyamine biosynthesis

Organism: Chlamydomonas reinhardtii
Source: Plant Reactome R-CRE-5096066; GO: amine biosynthetic process (GO:0009309)

Inferred computationally, by protein orthology, from the curated rice pathway; names of forms and residue numbers follow that pathway's proteins.

Part of: Metabolism and regulation
Sub-pathways:
- Putrescine biosynthesis II
- Spermine biosynthesis
- Spermidine biosynthesis
- Allantoin degradation

Members (sub-pathways included) (8): CHLRE_01g009350v5, CHLRE_03g165700v5, CHLRE_03g205900v5, CHLRE_06g276700v5, CHLRE_06g290000v5, CHLRE_12g535750v5, CHLRE_12g542300v5, CHLRE_13g580700v5